Organism: Caenorhabditis elegans

Inferred computationally, by protein orthology, from the curated human pathway; names of forms and residue numbers follow that pathway's proteins.

Steps in order:

Step 1. IRE1 binds IRE1 forming dimer
Inputs: 2 ERN1 (ire-1)
Outputs: IRE1 dimer
Takes place in: endoplasmic reticulum membrane
Where:
  IRE1 dimer = complex of 2 ERN1 (ire-1)
Evidence (PubMed): 10835430, 18191223, 11897784, 16365312, 16973740, 11069889
Followed by: step 2

Step 2. IRE1 dimer autophosphorylates
Inputs: 2 ATP [cytosol] + IRE1 dimer [endoplasmic reticulum membrane]
Outputs: p-S724-IRE1 dimer [endoplasmic reticulum membrane] + 2 ADP [cytosol]
Catalyst: IRE1 dimer [endoplasmic reticulum membrane], protein serine/threonine kinase activity (EC 2.7.11.-)
Where:
  p-S724-IRE1 dimer = complex of 2 p-S724-ERN1 (ire-1)
  p-S724-ERN1 (ire-1): with O-phospho-L-serine at 724
Evidence (PubMed): 9637683, 16973740, 11069889

Participating genes (1): ire-1

Pathway: IRE1alpha activates chaperones
Reactome R-CEL-381070; GO: IRE1-mediated unfolded protein response (GO:0036498)

Part of: Unfolded Protein Response (UPR)

Evidence (PubMed): 18436705, 18048764, 18038217